Isopentenyl diphosphate biosynthesis via mevalonate pathway in Caldivirga maquilingensis IC-167

Class: Isoprenoid biosynthesis. Proteins placed by automatic annotation (unreviewed entries).

Sub-pathway: isopentenyl diphosphate from (R)-mevalonate
Step 1 of 3: mevalonate kinase (EC 2.7.1.36). Genes: mvk (Cmaq_0966, A8MDE2)
  (R)-mevalonate + ATP = (R)-5-phosphomevalonate + ADP + H(+) [RHEA:17065]
